MapMan bin: Protein biosynthesis > mRNA quality control > NMD Nonsense-Mediated Decay > SMG1C protein kinase complex
Species: Triticum aestivum
Database: MapMan bin assignment (PLAZA 5.0)
Identifier: 17.3.2.2
Parent bin: Protein biosynthesis > mRNA quality control > NMD Nonsense-Mediated Decay
Child terms with annotated genes: Protein biosynthesis > mRNA quality control > NMD Nonsense-Mediated Decay > SMG1C protein kinase complex > kinase component SMG1 (1); Protein biosynthesis > mRNA quality control > NMD Nonsense-Mediated Decay > SMG1C protein kinase complex > component SMG8 (3); Protein biosynthesis > mRNA quality control > NMD Nonsense-Mediated Decay > SMG1C protein kinase complex > component SMG9 (3)

Protein biosynthesis > mRNA quality control > NMD Nonsense-Mediated Decay > SMG1C protein kinase complex > kinase component SMG1 (1):
LOC123091050

Protein biosynthesis > mRNA quality control > NMD Nonsense-Mediated Decay > SMG1C protein kinase complex > component SMG8 (3):
LOC123129082 LOC123139977 LOC123146250

Protein biosynthesis > mRNA quality control > NMD Nonsense-Mediated Decay > SMG1C protein kinase complex > component SMG9 (3):
LOC123165128 LOC123172566 LOC123150117
